Organism: Daucus carota
Source: MapMan bin assignment (PLAZA 5.0)

Genes assigned to this bin (7):
DCAR_005594, DCAR_008311, DCAR_021196, DCAR_022607, DCAR_024303, DCAR_024613, DCAR_025191

MapMan bin: Carbohydrate metabolism > starch metabolism > degradation > hydrolysis and phosphorolysis > amylase activities > beta amylase
Identifier: 3.2.3.3.1.2
Parent bin: Carbohydrate metabolism > starch metabolism > degradation > hydrolysis and phosphorolysis > amylase activities
